# Inositol phosphate metabolism - Falco cherrug (Saker falcon)
KEGG pathway fch00562
Organism: Falco cherrug (Saker falcon) (Eukaryotes > Animals > Birds > Falconiformes)
Projected from a reference pathway through KEGG orthologs, so not all of it need apply to this organism.
Class: Metabolism > Carbohydrate metabolism

## Inositol phosphate metabolism, PI=> PIP2 => Ins(1,4,5)P3 => Ins(1,3,4,5)P4 (module M00130, complete in this genome)
1) 1-Phosphatidyl-D-myo-inositol => 1-Phosphatidyl-1D-myo-inositol 4-phosphate. ATP + 1-Phosphatidyl-D-myo-inositol <=> ADP + 1-Phosphatidyl-1D-myo-inositol 4-phosphate (R03361, EC 2.7.1.67). Catalysed by phosphatidylinositol 4-kinase A: PI4KA (102049439); phosphatidylinositol 4-kinase type 2: PI4K2A (102057284), PI4K2B (102056364); phosphatidylinositol 4-kinase B: PI4KB (102047418).
2) 1-Phosphatidyl-1D-myo-inositol 4-phosphate => 1-Phosphatidyl-D-myo-inositol 4,5-bisphosphate. ATP + 1-Phosphatidyl-1D-myo-inositol 4-phosphate <=> ADP + 1-Phosphatidyl-D-myo-inositol 4,5-bisphosphate (R03469, EC 2.7.1.68). Catalysed by 1-phosphatidylinositol-4-phosphate 5-kinase: PIP5K1C (102049277), PIP5K1A (102047752), PIP5K1B (102057654).
3) 1-Phosphatidyl-D-myo-inositol 4,5-bisphosphate => D-myo-Inositol 1,4,5-trisphosphate. 1-Phosphatidyl-D-myo-inositol 4,5-bisphosphate + H2O <=> D-myo-Inositol 1,4,5-trisphosphate + 1,2-Diacyl-sn-glycerol (R03435, EC 3.1.4.11). Catalysed by phosphatidylinositol phospholipase C, gamma-1: PLCG1 (102057302), 102046961; phosphatidylinositol phospholipase C, delta: PLCD3 (102050720), PLCD1 (102049427), PLCD4 (102054061); phosphatidylinositol phospholipase C, beta: PLCB2 (102048018), PLCB4 (102054421), PLCB1 (102048448); phosphatidylinositol phospholipase C, gamma-2: PLCG2 (102058636); phosphatidylinositol phospholipase C, epsilon: PLCE1 (102055055); phosphatidylinositol phospholipase C, zeta: PLCZ1 (102059240); phosphatidylinositol phospholipase C, eta: PLCH1 (102049933), PLCH2 (102048885).
4) D-myo-Inositol 1,4,5-trisphosphate => 1D-myo-Inositol 1,3,4,5-tetrakisphosphate. ATP + D-myo-Inositol 1,4,5-trisphosphate <=> ADP + 1D-myo-Inositol 1,3,4,5-tetrakisphosphate (R03433, EC 2.7.1.127). Catalysed by 1D-myo-inositol-triphosphate 3-kinase: ITPKA (102058492), ITPKB (102046716).

## Inositol phosphate metabolism, Ins(1,3,4)P3 => phytate (module M00132, complete in this genome)
1) 1D-myo-Inositol 1,3,4-trisphosphate => 1D-myo-Inositol 1,3,4,6-tetrakisphosphate. ATP + 1D-myo-Inositol 1,3,4-trisphosphate <=> ADP + 1D-myo-Inositol 1,3,4,6-tetrakisphosphate (R03429, EC 2.7.1.159). Catalysed by inositol-1,3,4-trisphosphate 5/6-kinase / inositol-tetrakisphosphate 1-kinase: ITPK1 (102048369).
2) 1D-myo-Inositol 1,3,4,6-tetrakisphosphate => 1D-myo-Inositol 1,3,4,5,6-pentakisphosphate. ATP + 1D-myo-Inositol 1,3,4,6-tetrakisphosphate <=> ADP + 1D-myo-Inositol 1,3,4,5,6-pentakisphosphate (R03478, EC 2.7.1.140). Catalysed by inositol-polyphosphate multikinase: IPMK (102053151).
3) 1D-myo-Inositol 1,3,4,5,6-pentakisphosphate => Phytic acid. Phytic acid + ADP <=> 1D-myo-Inositol 1,3,4,5,6-pentakisphosphate + ATP (R05202, EC 2.7.1.158). Catalysed by inositol-pentakisphosphate 2-kinase: IPPK (102058004).

## Inositol phosphate metabolism, Ins(1,3,4,5)P4 => Ins(1,3,4)P3 => myo-inositol (module M00131, partly present)
1) 1D-myo-Inositol 1,3,4,5-tetrakisphosphate => 1D-myo-Inositol 1,3,4-trisphosphate. 1D-myo-Inositol 1,3,4,5-tetrakisphosphate + H2O <=> 1D-myo-Inositol 1,3,4-trisphosphate + Orthophosphate (R03430, EC 3.1.3.56). Catalysed by inositol polyphosphate 5-phosphatase INPP5A: INPP5A (102054445); inositol polyphosphate 5-phosphatase INPP5J/K: INPP5J (102050343), INPP5K (102052658).
2) 1D-myo-Inositol 1,3,4-trisphosphate => D-myo-Inositol 3,4-bisphosphate. Reaction R03427. No gene is listed for this step.
3) D-myo-Inositol 3,4-bisphosphate => 1D-myo-Inositol 3-phosphate. D-myo-Inositol 3,4-bisphosphate + H2O <=> 1D-myo-Inositol 3-phosphate + Orthophosphate (R04372, EC 3.1.3.66). Catalysed by inositol polyphosphate-4-phosphatase: INPP4B (102045868), INPP4A (102052619).
4) 1D-myo-Inositol 3-phosphate => myo-Inositol. 1D-myo-Inositol 3-phosphate + H2O <=> myo-Inositol + Orthophosphate (R01187, EC 3.1.3.25). Catalysed by myo-inositol-1(or 4)-monophosphatase: IMPA2 (102049558), IMPA1 (102047832).

## Further reactions
- 1-Phosphatidyl-D-myo-inositol => Inositol 1-phosphate. 1-Phosphatidyl-D-myo-inositol + H2O <=> Inositol 1-phosphate + 1,2-Diacyl-sn-glycerol (R03332, EC 3.1.4.11, 4.6.1.13). Catalysed by phosphatidylinositol phospholipase C, gamma-1: PLCG1, 102046961; 1-phosphatidylinositol phosphodiesterase: 106631759; phosphatidylinositol phospholipase C, delta: PLCD3, PLCD1, PLCD4; phosphatidylinositol phospholipase C, beta: PLCB2, PLCB4, PLCB1; phosphatidylinositol phospholipase C, gamma-2: PLCG2; phosphatidylinositol phospholipase C, epsilon: PLCE1; phosphatidylinositol phospholipase C, zeta: PLCZ1; phosphatidylinositol phospholipase C, eta: PLCH1, PLCH2.
- Inositol 1-phosphate => myo-Inositol. Inositol 1-phosphate + H2O <=> myo-Inositol + Orthophosphate (R01185, EC 3.1.3.25). Catalysed by myo-inositol-1(or 4)-monophosphatase: IMPA2, IMPA1.
- 3-Oxopropanoate => Acetyl-CoA. 3-Oxopropanoate + CoA + NAD+ <=> Acetyl-CoA + CO2 + NADH + H+ (R00705, EC 1.2.1.18, 1.2.1.27). Catalysed by malonate-semialdehyde dehydrogenase (acetylating) / methylmalonate-semialdehyde dehydrogenase: ALDH6A1 (102047071).
- 3-Oxopropanoate => Acetyl-CoA. 3-Oxopropanoate + CoA + NADP+ <=> Acetyl-CoA + CO2 + NADPH + H+ (R00706, EC 1.2.1.18). Catalysed by malonate-semialdehyde dehydrogenase (acetylating) / methylmalonate-semialdehyde dehydrogenase: ALDH6A1.
- Glycerone phosphate => D-Glyceraldehyde 3-phosphate. D-Glyceraldehyde 3-phosphate <=> Glycerone phosphate (R01015, EC 5.3.1.1). Catalysed by triosephosphate isomerase (TIM): TPI1 (102049804).
- myo-Inositol => D-Glucuronate. myo-Inositol + Oxygen <=> D-Glucuronate + H2O (R01184, EC 1.13.99.1). Catalysed by inositol oxygenase: MIOX (102050297).
- 1-Phosphatidyl-D-myo-inositol => 1-Phosphatidyl-1D-myo-inositol 3-phosphate. ATP + 1-Phosphatidyl-D-myo-inositol <=> ADP + 1-Phosphatidyl-1D-myo-inositol 3-phosphate (R03362, EC 2.7.1.137, 2.7.1.154). Catalysed by phosphatidylinositol 3-kinase: PIK3C3 (102050375); phosphatidylinositol-4-phosphate 3-kinase: PIK3C2A (102058269), PIK3C2B (102046914), PIK3C2G (102059409).
- 1-Phosphatidyl-1D-myo-inositol 3-phosphate => 1-Phosphatidyl-D-myo-inositol. 1-Phosphatidyl-1D-myo-inositol 3-phosphate + H2O <=> 1-Phosphatidyl-D-myo-inositol + Orthophosphate (R03363, EC 3.1.3.64, 3.1.3.67). Catalysed by myotubularin: MTM1 (102055474); phosphatidylinositol-3,4,5-trisphosphate 3-phosphatase and dual-specificity protein phosphatase PTEN: PTEN (102050194).
- Phosphatidylinositol-3,4,5-trisphosphate => 1-Phosphatidyl-D-myo-inositol 4,5-bisphosphate. Phosphatidylinositol-3,4,5-trisphosphate + H2O <=> 1-Phosphatidyl-D-myo-inositol 4,5-bisphosphate + Orthophosphate (R04513, EC 3.1.3.67). Catalysed by phosphatidylinositol-3,4,5-trisphosphate 3-phosphatase and dual-specificity protein phosphatase PTEN: PTEN.
- 1-Phosphatidyl-D-myo-inositol 4,5-bisphosphate => 1-Phosphatidyl-1D-myo-inositol 4-phosphate. 1-Phosphatidyl-D-myo-inositol 4,5-bisphosphate + H2O <=> 1-Phosphatidyl-1D-myo-inositol 4-phosphate + Orthophosphate (R04404, EC 3.1.3.36). Catalysed by inositol polyphosphate 5-phosphatase INPP5B/F: INPP5B (102048833), OCRL (102051014); inositol polyphosphate 5-phosphatase INPP5E: INPP5E (102047189); synaptojanin: SYNJ2 (102048578), 102055766, SYNJ1 (102055769).
- 1-Phosphatidyl-1D-myo-inositol 4-phosphate => 1-Phosphatidyl-1D-myo-inositol 3,4-bisphosphate. ATP + 1-Phosphatidyl-1D-myo-inositol 4-phosphate <=> ADP + 1-Phosphatidyl-1D-myo-inositol 3,4-bisphosphate (R05795, EC 2.7.1.154). Catalysed by phosphatidylinositol-4-phosphate 3-kinase: PIK3C2A, PIK3C2B, PIK3C2G.
- 1-Phosphatidyl-1D-myo-inositol 3,4-bisphosphate => 1-Phosphatidyl-1D-myo-inositol 3-phosphate. 1-Phosphatidyl-1D-myo-inositol 3,4-bisphosphate + H2O <=> 1-Phosphatidyl-1D-myo-inositol 3-phosphate + Orthophosphate (R07299, EC 3.1.3.66). Catalysed by inositol polyphosphate-4-phosphatase: INPP4B, INPP4A.
- 1-Phosphatidyl-1D-myo-inositol 3-phosphate => 1-Phosphatidyl-1D-myo-inositol 3,5-bisphosphate. ATP + 1-Phosphatidyl-1D-myo-inositol 3-phosphate <=> ADP + 1-Phosphatidyl-1D-myo-inositol 3,5-bisphosphate (R05802, EC 2.7.1.150). Catalysed by 1-phosphatidylinositol-3-phosphate 5-kinase: PIKFYVE (102057143).
- 1-Phosphatidyl-1D-myo-inositol 3,5-bisphosphate => 1-Phosphatidyl-1D-myo-inositol 5-phosphate. 1-Phosphatidyl-1D-myo-inositol 3,5-bisphosphate + H2O <=> 1-Phosphatidyl-1D-myo-inositol 5-phosphate + Orthophosphate (R10928, EC 3.1.3.95). Catalysed by myotubularin: MTM1; myotubularin-related protein 1/2: MTMR1 (102055182), MTMR2 (102048548); myotubularin-related protein 3/4: MTMR4 (102060136), MTMR3 (102049664); myotubularin-related protein 6/7/8: MTMR7 (102046191), MTMR8 (102046774), MTMR6 (102050829); myotubularin-related protein 14: MTMR14 (102059156).
- 1-Phosphatidyl-1D-myo-inositol 5-phosphate => 1-Phosphatidyl-D-myo-inositol 4,5-bisphosphate. ATP + 1-Phosphatidyl-1D-myo-inositol 5-phosphate <=> ADP + 1-Phosphatidyl-D-myo-inositol 4,5-bisphosphate (R05803, EC 2.7.1.149). Catalysed by 1-phosphatidylinositol-5-phosphate 4-kinase: PIP4K2A (102053145), PIP4K2B (102059357).
- 1-Phosphatidyl-D-myo-inositol 4,5-bisphosphate => Phosphatidylinositol-3,4,5-trisphosphate. ATP + 1-Phosphatidyl-D-myo-inositol 4,5-bisphosphate <=> ADP + Phosphatidylinositol-3,4,5-trisphosphate (R04545, EC 2.7.1.153). Catalysed by phosphatidylinositol-4,5-bisphosphate 3-kinase catalytic subunit alpha/beta/delta: PIK3CD (102049812), PIK3CB (102057414), PIK3CA (102049197); phosphatidylinositol-4,5-bisphosphate 3-kinase catalytic subunit gamma: PIK3CG (102051392).
- Phosphatidylinositol-3,4,5-trisphosphate => 1-Phosphatidyl-1D-myo-inositol 3,4-bisphosphate. Phosphatidylinositol-3,4,5-trisphosphate + H2O <=> 1-Phosphatidyl-1D-myo-inositol 3,4-bisphosphate + Orthophosphate (R09827, EC 3.1.3.36, 3.1.3.86). Catalysed by inositol polyphosphate 5-phosphatase INPP5B/F: INPP5B, OCRL; phosphatidylinositol-3,4,5-trisphosphate 5-phosphatase 1: INPP5D (102056843); phosphatidylinositol-3,4,5-trisphosphate 5-phosphatase 2: 102048151, INPPL1 (102056978); inositol polyphosphate 5-phosphatase INPP5E: INPP5E; synaptojanin: SYNJ2, 102055766, SYNJ1.
- 1-Phosphatidyl-1D-myo-inositol 3,5-bisphosphate => 1-Phosphatidyl-1D-myo-inositol 3-phosphate. 1-Phosphatidyl-1D-myo-inositol 3,5-bisphosphate + H2O <=> 1-Phosphatidyl-1D-myo-inositol 3-phosphate + Orthophosphate (R12124, EC 3.1.3.-). Catalysed by phosphatidylinositol 3,5-bisphosphate 5-phosphatase: FIG4 (102051278).
- 1-Phosphatidyl-1D-myo-inositol 4-phosphate => 1-Phosphatidyl-D-myo-inositol. 1-Phosphatidyl-1D-myo-inositol 4-phosphate + H2O <=> 1-Phosphatidyl-D-myo-inositol + Orthophosphate (R11680, EC 3.1.3.-). Catalysed by phosphatidylinositol 4-phosphatase: SACM1L (102053887); phosphatidylinositol 4-phosphatase: INPP5F (102058272).
- D-myo-Inositol 1,4,5-trisphosphate => 1D-myo-Inositol 1,4-bisphosphate. D-myo-Inositol 1,4,5-trisphosphate + H2O <=> 1D-myo-Inositol 1,4-bisphosphate + Orthophosphate (R03394, EC 3.1.3.56). Catalysed by inositol polyphosphate 5-phosphatase INPP5A: INPP5A; inositol polyphosphate 5-phosphatase INPP5J/K: INPP5J, INPP5K.
- myo-Inositol 4-phosphate => myo-Inositol. myo-Inositol 4-phosphate + H2O <=> myo-Inositol + Orthophosphate (R01186, EC 3.1.3.25). Catalysed by myo-inositol-1(or 4)-monophosphatase: IMPA2, IMPA1.
- D-myo-Inositol 1,4,5-trisphosphate => 1D-myo-Inositol 1,4,5,6-tetrakisphosphate. ATP + D-myo-Inositol 1,4,5-trisphosphate <=> ADP + 1D-myo-Inositol 1,4,5,6-tetrakisphosphate (R05800, EC 2.7.1.151). Catalysed by inositol-polyphosphate multikinase: IPMK.
- 1D-myo-Inositol 1,4,5,6-tetrakisphosphate => 1D-myo-Inositol 1,3,4,5,6-pentakisphosphate. ATP + 1D-myo-Inositol 1,4,5,6-tetrakisphosphate <=> ADP + 1D-myo-Inositol 1,3,4,5,6-pentakisphosphate (R05801, EC 2.7.1.151). Catalysed by inositol-polyphosphate multikinase: IPMK.
- 1D-myo-Inositol 1,3,4,5-tetrakisphosphate => D-myo-Inositol 1,4,5-trisphosphate. 1D-myo-Inositol 1,3,4,5-tetrakisphosphate + H2O <=> D-myo-Inositol 1,4,5-trisphosphate + Orthophosphate (R03434, EC 3.1.3.62). Catalysed by multiple inositol-polyphosphate phosphatase / 2,3-bisphosphoglycerate 3-phosphatase: MINPP1 (102050541).
- 1D-myo-Inositol 1,3,4-trisphosphate => 1D-myo-Inositol 1,3,4,5-tetrakisphosphate. ATP + 1D-myo-Inositol 1,3,4-trisphosphate <=> ADP + 1D-myo-Inositol 1,3,4,5-tetrakisphosphate (R03428, EC 2.7.1.159). Catalysed by inositol-1,3,4-trisphosphate 5/6-kinase / inositol-tetrakisphosphate 1-kinase: ITPK1.
- D-myo-Inositol 1,3-bisphosphate => Inositol 1-phosphate. D-myo-Inositol 1,3-bisphosphate + H2O <=> Inositol 1-phosphate + Orthophosphate (R03330, EC 3.1.3.64). Catalysed by myotubularin: MTM1.
- 1D-myo-Inositol 3,4,5,6-tetrakisphosphate <=> 1D-myo-Inositol 1,3,4,5,6-pentakisphosphate. ATP + 1D-myo-Inositol 3,4,5,6-tetrakisphosphate <=> ADP + 1D-myo-Inositol 1,3,4,5,6-pentakisphosphate (R03479, EC 2.7.1.134). Catalysed by inositol-1,3,4-trisphosphate 5/6-kinase / inositol-tetrakisphosphate 1-kinase: ITPK1.
- D-Glucose 6-phosphate <=> 1D-myo-Inositol 3-phosphate (R07324, EC 5.5.1.4). Catalysed by myo-inositol-1-phosphate synthase: ISYNA1 (102059874).

## Modules complete in this genome
- Inositol phosphate metabolism, PI=> PIP2 => Ins(1,4,5)P3 => Ins(1,3,4,5)P4 (M00130)
- Inositol phosphate metabolism, Ins(1,3,4)P3 => phytate (M00132)
